MapMan bin: RNA biosynthesis > transcriptional regulation > transcription factor (OFP)
Species: Triticum turgidum
Database: MapMan bin assignment (PLAZA 5.0)
Identifier: 15.5.35
Parent bin: RNA biosynthesis > transcriptional regulation

Genes assigned to this bin (60):
TRITD1Bv1G169550 TRITD3Bv1G068370 TRITD5Av1G095050 TRITD1Av1G215080 TRITD4Av1G149680 TRITD2Av1G231850 TRITD5Av1G094940 TRITD4Bv1G047090 TRITD2Bv1G193800 TRITD1Av1G171430 TRITD4Bv1G105320 TRITD6Bv1G150590 TRITD4Bv1G163410 TRITD1Bv1G156950 TRITD5Bv1G115340 TRITD4Bv1G047110 TRITD4Av1G001550 TRITD3Bv1G211140 TRITD3Av1G063070 TRITD2Av1G180700 TRITD2Bv1G158480 TRITD2Av1G234540 TRITD5Av1G136990 TRITD3Bv1G133290 TRITD2Bv1G196780
TRITD3Bv1G211150 TRITD2Av1G193010 TRITD3Av1G219460 TRITD4Av1G015080 TRITD5Bv1G077310 TRITD5Bv1G077360 TRITD7Bv1G130830 TRITD4Bv1G156500 TRITD3Bv1G194930 TRITD1Bv1G156940 TRITD6Av1G006790 TRITD4Av1G149660 TRITD1Av1G171440 TRITD6Av1G165230 TRITD4Av1G071910 TRITD2Bv1G148670 TRITD2Bv1G259360 TRITD1Bv1G186780 TRITD2Av1G028310 TRITD1Av1G121720 TRITD1Bv1G113960 TRITD2Bv1G036990 TRITD2Av1G289930 TRITD4Bv1G001520 TRITD7Av1G173860
TRITD5Av1G237710 TRITD6Bv1G009950 TRITD3Bv1G170930 TRITD3Av1G212290 TRITD2Bv1G259350 TRITD3Av1G219450 TRITD4Av1G010250 TRITD3Av1G150310 TRITD1Av1G197150 TRITD1Av1G182280
